Organism: Thermanaeromonas toyohensis ToBE. Proteins placed by automatic annotation (unreviewed entries).

Sub-pathway: protein N(6)-(lipoyl)lysine from octanoyl-[acyl-carrier-protein]
Step 1 of 2: lipoyl(octanoyl) transferase (EC 2.3.1.181). Genes: lipB (SAMN00808754_1174, A0A1W1VP25)
  octanoyl-[ACP] + L-lysyl-[protein] = N(6)-octanoyl-L-lysyl-[protein] + holo-[ACP] + H(+) [RHEA:17665]
Step 2 of 2: lipoyl synthase (EC 2.8.1.8). Genes: lipA (SAMN00808754_2682, A0A1W1W089)
  [[Fe-S] cluster scaffold protein carrying a second [4Fe-4S](2+) cluster] + N(6)-octanoyl-L-lysyl-[protein] + 2 oxidized [2Fe-2S]-[ferredoxin] + 2 S-adenosyl-L-methionine + 4 H(+) = [[Fe-S] cluster scaffold protein] + N(6)-[(R)-dihydrolipoyl]-L-lysyl-[protein] + 4 Fe(3+) + 2 hydrogen sulfide + 2 5'-deoxyadenosine + 2 L-methionine + 2 reduced [2Fe-2S]-[ferredoxin] [RHEA:16585]

Pathway: protein lipoylation via endogenous pathway (protein modification) in Thermanaeromonas toyohensis ToBE.
